Tetrahydrofolylpolyglutamate biosynthesis in Geotrypetes seraphini

Class: Cofactor biosynthesis. Proteins placed by automatic annotation (unreviewed entries).

Member: tetrahydrofolate synthase (EC 6.3.2.17). Genes: FPGS (A0A6P8SBE6)
  (6S)-5,6,7,8-tetrahydrofolyl-(gamma-L-Glu)(n) + L-glutamate + ATP = (6S)-5,6,7,8-tetrahydrofolyl-(gamma-L-Glu)(n+1) + ADP + phosphate + H(+) [RHEA:10580]
